A KEGG organism pathway
Organism: Leptidea sinapis (Wood White) (Eukaryotes > Animals > Insects > Lepidoptera)
Genes are placed on KEGG's reference pathway by orthology. The organism may not use every step.

Reactions:
- VI2Fuc-nLc6 => (Gal)3 (Glc)1 (GlcNAc)2 (LFuc)2 (Cer)1. GDP-L-fucose + VI2Fuc-nLc6 <=> GDP + G00081 (R06076, EC 2.4.1.65). Catalysed by galactoside alpha-1,3-fucosyltransferase 5: 126979003.
- (Gal)3 (Glc)1 (GlcNAc)2 (LFuc)2 (Cer)1 => Trifucosyl Lewis y. GDP-L-fucose + G00081 <=> GDP + Trifucosyl Lewis y (R06227, EC 2.4.1.65). Catalysed by galactoside alpha-1,3-fucosyltransferase 5: 126979003.
- nLc6Cer => V3Fuc-nLc6Cer. GDP-L-fucose + nLc6Cer <=> GDP + V3Fuc-nLc6Cer (R06038, EC 2.4.1.65). Catalysed by galactoside alpha-1,3-fucosyltransferase 5: 126979003.
- V3Fuc-nLc6Cer => V3Fuc,III3Fuc-nLc6Cer. GDP-L-fucose + V3Fuc-nLc6Cer <=> GDP + V3Fuc,III3Fuc-nLc6Cer (R06221, EC 2.4.1.65). Catalysed by galactoside alpha-1,3-fucosyltransferase 5: 126979003.
- nLc6Cer => III3Fuc-nLc6Cer. GDP-L-fucose + nLc6Cer <=> GDP + III3Fuc-nLc6Cer (R06230, EC 2.4.1.65). Catalysed by galactoside alpha-1,3-fucosyltransferase 5: 126979003.
- IV2Fuc-nLc4Cer => III3,IV2Fuc-nLc4Cer. GDP-L-fucose + IV2Fuc-nLc4Cer <=> GDP + III3,IV2Fuc-nLc4Cer (R06095, EC 2.4.1.65). Catalysed by galactoside alpha-1,3-fucosyltransferase 5: 126979003.
- Paragloboside => III3Fuc-nLc4Cer. GDP-L-fucose + Paragloboside <=> GDP + III3Fuc-nLc4Cer (R06025, EC 2.4.1.65). Catalysed by galactoside alpha-1,3-fucosyltransferase 5: 126979003.
- Sialyl-3-paragloboside => IV3NeuAc,III3Fuc-nLc4Cer. GDP-L-fucose + Sialyl-3-paragloboside <=> GDP + IV3NeuAc,III3Fuc-nLc4Cer (R06075, EC 2.4.1.65). Catalysed by galactoside alpha-1,3-fucosyltransferase 5: 126979003.
- Paragloboside => IV4Gala-nLc4-Cer. UDP-D-galactose + Paragloboside <=> UDP + IV4Gala-nLc4-Cer (R11375, EC 2.4.1.228). Catalysed by lactosylceramide 4-alpha-galactosyltransferase: 126978257.
- nLc8Cer => (Gal)4 (Glc)1 (GlcNAc)3 (LFuc)1 (Cer)1. GDP-L-fucose + nLc8Cer <=> GDP + G00084 (R06039, EC 2.4.1.65). Catalysed by galactoside alpha-1,3-fucosyltransferase 5: 126979003.
- (Gal)4 (Glc)1 (GlcNAc)3 (LFuc)1 (Cer)1 => (Gal)4 (Glc)1 (GlcNAc)3 (LFuc)2 (Cer)1. GDP-L-fucose + G00084 <=> GDP + G00085 (R06222, EC 2.4.1.65). Catalysed by galactoside alpha-1,3-fucosyltransferase 5: 126979003.
- (Gal)4 (Glc)1 (GlcNAc)3 (LFuc)2 (Cer)1 => (Gal)4 (Glc)1 (GlcNAc)3 (LFuc)3 (Cer)1. GDP-L-fucose + G00085 <=> GDP + G00086 (R06224, EC 2.4.1.65). Catalysed by galactoside alpha-1,3-fucosyltransferase 5: 126979003.

Name of this pathway: Glycosphingolipid biosynthesis - lacto and neolacto series - Leptidea sinapis (Wood White)
KEGG pathway lsin00601
Class: Metabolism > Glycan biosynthesis and metabolism
